Lyases: carbon-oxygen lyases (EC 4.2) in the metabolic network rhea_VIBCH of Vibrio cholerae serotype O1 (strain ATCC 39315 / El Tor Inaba N16961)

- imidazoleglycerol-phosphate dehydratase: D-erythro-1-(imidazol-4-yl)glycerol 3-phosphate <=> 3-(imidazol-4-yl)-2-oxopropyl phosphate + H2O [generic compartment 1]. Genes: VC_1135. EC 4.2.1.19
- methylglyoxal synthase: methylglyoxal + phosphate <=> dihydroxyacetone phosphate [generic compartment 1]. Genes: VC_A0711. EC 4.2.3.3
- 4a-hydroxytetrahydrobiopterin dehydratase: (4aS,6R)-4a-hydroxy-L-erythro-5,6,7,8-tetrahydrobiopterin <=> (6R)-L-erythro-6,7-dihydrobiopterin + H2O [generic compartment 1]. Genes: VC_A0827. EC 4.2.1.96
- ectoine synthase: L-ectoine + H2O <=> (2S)-4-acetamido-2-aminobutanoate [generic compartment 1]. Genes: VC_A0823. EC 4.2.1.108
- 3-isopropylmalate dehydratase: (2S)-2-isopropylmalate <=> (2R,3S)-3-isopropylmalate [generic compartment 1]. Genes: VC_2492 or VC_2493. EC 4.2.1.33
- ADP-dependent NAD(P)H-hydrate dehydratase: ADP + (6S)-NADHX <=> NADH + AMP + H(+) + phosphate [generic compartment 1]. Genes: VC_A0191. EC 4.2.1.136
- ADP-dependent NAD(P)H-hydrate dehydratase: ADP + (6S)-NADPHX <=> AMP + NADPH + H(+) + phosphate [generic compartment 1]. Genes: VC_A0191. EC 4.2.1.136
- 3-dehydroquinate synthase: 7-phospho-2-dehydro-3-deoxy-D-arabino-heptonate <=> 3-dehydroquinate + phosphate [generic compartment 1]. Genes: VC_2628. EC 4.2.3.4
- 3-dehydroquinate dehydratase: 3-dehydroshikimate + H2O <=> 3-dehydroquinate [generic compartment 1]. Genes: VC_0297. EC 4.2.1.10
- 3-hydroxyacyl-[acyl-carrier-protein] dehydratase: a (2E)-enoyl-[ACP] + H2O <=> a (3R)-hydroxyacyl-[ACP] [generic compartment 1]. Genes: VC_1483 or VC_2249. EC 4.2.1.59
- enoyl-CoA hydratase: a (2E)-enoyl-CoA + H2O <=> a (3S)-3-hydroxyacyl-CoA [generic compartment 1]. Genes: VC_2758 or VC_1047. EC 4.2.1.17
- enoyl-CoA hydratase: a (3E)-enoyl-CoA + H2O <=> a 4-saturated-(3S)-3-hydroxyacyl-CoA [generic compartment 1]. Genes: VC_2758 or VC_1047. EC 4.2.1.17
- GDP-mannose 4,6-dehydratase: GDP-4-dehydro-alpha-D-rhamnose + H2O <=> GDP-alpha-D-mannose [generic compartment 1]. Genes: VC_0243. EC 4.2.1.47
- DNA-(apurinic or apyrimidinic site) lyase: a 5'-end 5'-phospho-2'-deoxyribonucleoside-DNA + a 3'-end 2'-deoxyribonucleotide-(2,3-dehydro-2,3-deoxyribose 5'-phosphate)-DNA <=> 2'-deoxyribonucleotide-(2'-deoxyribose 5'-phosphate)-2'-deoxyribonucleotide-DNA [generic compartment 1]. Genes: VC_0221. EC 4.2.99.18
- tryptophan synthase: L-tryptophan + D-glyceraldehyde 3-phosphate + H2O <=> (1S,2R)-1-C-(indol-3-yl)glycerol 3-phosphate + L-serine [generic compartment 1]. Genes: VC_1169 or VC_1170. EC 4.2.1.20
- o-succinylbenzoate synthase: 2-succinylbenzoate + H2O <=> (1R,6R)-6-hydroxy-2-succinyl-cyclohexa-2,4-diene-1-carboxylate [generic compartment 1]. Genes: VC_1972. EC 4.2.1.113
- N-acetylmuramic acid 6-phosphate etherase: N-acetyl-beta-D-muramate 6-phosphate + H2O <=> N-acetyl-beta-D-glucosamine 6-phosphate + (R)-lactate [generic compartment 1]. Genes: VC_0206 or VC_0690. EC 4.2.1.126
- dihydroxy-acid dehydratase: (2R,3R)-2,3-dihydroxy-3-methylpentanoate <=> (S)-3-methyl-2-oxopentanoate + H2O [generic compartment 1]. Genes: VC_0028. EC 4.2.1.9
- urocanate hydratase: trans-urocanate + H2O <=> 4-imidazolone-5-propanoate [generic compartment 1]. Genes: VC_1203. EC 4.2.1.49
- chorismate synthase: 5-O-(1-carboxyvinyl)-3-phosphoshikimate <=> chorismate + phosphate [generic compartment 1]. Genes: VC_2116. EC 4.2.3.5
- dihydroxy-acid dehydratase: 3-methyl-2-oxobutanoate + H2O <=> (2R)-2,3-dihydroxy-3-methylbutanoate [generic compartment 1]. Genes: VC_0028. EC 4.2.1.9
- phosphopyruvate hydratase: (2R)-2-phosphoglycerate <=> phosphoenolpyruvate + H2O [generic compartment 1]. Genes: VC_2447. EC 4.2.1.11
